L-isoleucine biosynthesis in Haloarchaeobius iranensis

Class: Amino-acid biosynthesis. Proteins placed by automatic annotation (unreviewed entries).

Sub-pathway: L-isoleucine from 2-oxobutanoate
Step 1 of 4: acetolactate synthase (EC 2.2.1.6). Genes: SAMN05192554_104232 (A0A1G9UNH5)
  2 pyruvate + H(+) = (2S)-2-acetolactate + CO2 [RHEA:25249]
Step 2 of 4: ketol-acid reductoisomerase (NADP(+)) (EC 1.1.1.86); ketol-acid reductoisomerase [NAD(P)(+)] (EC 1.1.1.383); ketol-acid reductoisomerase (NAD(+)) (EC 1.1.1.382). Genes: ilvC (SAMN05192554_104234, A0A1G9UNN1)
  (2R)-2,3-dihydroxy-3-methylbutanoate + NADP(+) = (2S)-2-acetolactate + NADPH + H(+) [RHEA:22068]
  (2R,3R)-2,3-dihydroxy-3-methylpentanoate + NADP(+) = (S)-2-ethyl-2-hydroxy-3-oxobutanoate + NADPH + H(+) [RHEA:13493]
  (2R)-2,3-dihydroxy-3-methylbutanoate + NAD(+) = (2S)-2-acetolactate + NADH + H(+) [RHEA:30627]
Step 3 of 4: dihydroxy-acid dehydratase (EC 4.2.1.9). Genes: ilvD (SAMN05192554_11711, A0A1G9YZJ3)
  (2R)-2,3-dihydroxy-3-methylbutanoate = 3-methyl-2-oxobutanoate + H2O [RHEA:24809]
  (2R,3R)-2,3-dihydroxy-3-methylpentanoate = (S)-3-methyl-2-oxopentanoate + H2O [RHEA:27694]
Step 4 of 4: branched-chain-amino-acid transaminase (EC 2.6.1.42). Genes: ilvE (SAMN05192554_11325, A0A1G9Y7Q0)
  L-valine + 2-oxoglutarate = 3-methyl-2-oxobutanoate + L-glutamate [RHEA:24813]
  L-isoleucine + 2-oxoglutarate = (S)-3-methyl-2-oxopentanoate + L-glutamate [RHEA:24801]
  L-leucine + 2-oxoglutarate = 4-methyl-2-oxopentanoate + L-glutamate [RHEA:18321]

Not placed at a step:
Other members. Genes: SAMN05192554_104233 (A0A1G9UNR7), SAMN05192554_1138 (A0A1G9Y6R8)
